Organism: Pseudomonas trivialis. Proteins placed by automatic annotation (unreviewed entries).

Sub-pathway: 4-amino-4-deoxy-alpha-L-arabinose undecaprenyl phosphate from UDP-4-deoxy-4-formamido-beta-L-arabinose and undecaprenyl phosphate
Step 1 of 2: undecaprenyl-phosphate 4-deoxy-4-formamido-L-arabinose transferase (EC 2.4.2.53). Genes: arnC (AA957_29335, A0A0H5AFW3)
  UDP-4-deoxy-4-formamido-beta-L-arabinose + di-trans,octa-cis-undecaprenyl phosphate = 4-deoxy-4-formamido-alpha-L-arabinopyranosyl di-trans,octa-cis-undecaprenyl phosphate + UDP [RHEA:27722]
Step 2 of 2: 4-deoxy-4-formamido-L-arabinose-phosphoundecaprenol deformylase (EC 3.5.1.n3). Genes: arnD (AA957_29325, A0A0H5AFN4)
  4-deoxy-4-formamido-alpha-L-arabinopyranosyl di-trans,octa-cis-undecaprenyl phosphate + H2O = 4-amino-4-deoxy-alpha-L-arabinopyranosyl di-trans,octa-cis-undecaprenyl phosphate + formate [RHEA:27734]

Pathway: 4-amino-4-deoxy-alpha-L-arabinose undecaprenyl phosphate biosynthesis (glycolipid biosynthesis) in Pseudomonas trivialis.
